Urate degradation in Bucco capensis

Class: Purine metabolism. Proteins placed by automatic annotation (unreviewed entries).

Sub-pathway: (S)-allantoin from urate
Step 1 of 3: factor independent urate hydroxylase (EC 1.7.3.3). Genes: Uox (BUCCAP_R00760, A0A7K9HVJ6)
  urate + O2 + H2O = 5-hydroxyisourate + H2O2 [RHEA:21368]
